# Chromatin organisation > post-translational histone modification > histone methylation > lysine methylation > class-I histone methyltransferase activities > PRC2 histone methylation complex > VRN/FIS/EMF core subcomplexes > component FIE

Organism: Cucumis sativus
Source: MapMan bin assignment (MapMan store resource 536)

Genes assigned to this bin (2):
- csav3_ung229030
- csav3_3g022910

Identifier: 12.3.1.1.2.1.1.2
Parent bin: Chromatin organisation > post-translational histone modification > histone methylation > lysine methylation > class-I histone methyltransferase activities > PRC2 histone methylation complex > VRN/FIS/EMF core subcomplexes
